KDO(2)-lipid A biosynthesis in Pseudomonas viridiflava ICMP 13104

Class: Glycolipid biosynthesis. Proteins placed by automatic annotation (unreviewed entries).

Sub-pathway: KDO(2)-lipid A from CMP-3-deoxy-D-manno-octulosonate and lipid IV(A)
Step 3 of 4: Kdo2-lipid IVA acyltransferase (EC 2.3.1.241). Genes: lpxL (AO067_17420, A0A0W0HKT0)
  an alpha-Kdo-(2->4)-alpha-Kdo-(2->6)-lipid IVA + a fatty acyl-[ACP] = an alpha-Kdo-(2->4)-alpha-Kdo-(2->6)-(acyl)-lipid IVA + holo-[ACP] [RHEA:69396]

Not placed at a step:
Other members. Genes: acpP (AO067_17545, A0A0W0HJZ2)
